Hydrogen sulfide biosynthesis in Thalassovita taeanensis

Class: Sulfur metabolism. Proteins placed by automatic annotation (unreviewed entries).

Sub-pathway: sulfite from sulfate
Step 1 of 3: sulfate adenylyltransferase (EC 2.7.7.4); adenylyl-sulfate kinase (EC 2.7.1.25). Genes: cysC (SAMN04488092_102297, A0A1H9AX66)
  sulfate + ATP + H(+) = adenosine 5'-phosphosulfate + diphosphate [RHEA:18133]
  adenosine 5'-phosphosulfate + ATP = 3'-phosphoadenylyl sulfate + ADP + H(+) [RHEA:24152]
